Organism: Saccharomonospora viridis DSM 43017, genome GCF_000023865.1 (Actinomycetota); 1 of 2 orthologous groups of one pathway present.

- AsnB, Asparagine synthetase B (glutamine-hydrolyzing) (COG0367; EC 6.3.5.4): SVIR_RS01040 (WP_012795726.1, 512 aa), SVIR_RS05180 (WP_015785433.1, 642 aa), SVIR_RS16335 (WP_081435315.1, 521 aa)
Not found in this genome: AsnA (COG2502)

Pathway or system: Asparagine biosynthesis.
